Taurine and hypotaurine metabolism in unclassified Ruminococcaceae (metagenomic species pangenome msp_1637)
Subsystem of Gut microbiome atlas model msp_1637, a genome-scale metabolic model of unclassified Ruminococcaceae (metagenomic species pangenome msp_1637). It holds 3 reactions.
The model file names no subsystems; reactions are grouped by the subsystem or pathway that their identifiers have in BiGG, VMH, KEGG or MetaCyc, so a group may be only a fragment of its pathway.

reaction | equation | compartment | EC | gene rule | PMID
Acetyl-CoA:orthophosphate acetyltransferase | Phosphate + Acetyl-CoA + H+ <=> CoA + Acetylphosphate | cytosol | 2.3.1.8 | - | -
ATP:acetate phosphotransferase | ADP + Acetylphosphate => ATP + Acetate + H+ | cytosol | 2.7.2.1, 2.7.2.15 | - | -
rxn01758 | H2O + NAD + 3-Sulfinoalanine => NADH + H+ + L-Cysteate | cytosol | - | - | -